A KEGG organism pathway
Organism: Eucalyptus grandis (rose gum) (Eukaryotes > Plants > Eudicots > Myrtle family)
Projected from a reference pathway through KEGG orthologs, so not all of it need apply to this organism.

Reactions:
* 2-Aminoethylphosphonate => CMP-2-aminoethylphosphonate. CTP + 2-Aminoethylphosphonate <=> Diphosphate + CMP-2-aminoethylphosphonate (R04247, EC 2.7.7.14). Catalysed by ethanolamine-phosphate cytidylyltransferase: 104437311, 104425149.
* CMP-2-aminoethylphosphonate => Diacylglyceryl-2-aminoethylphosphonate. CMP-2-aminoethylphosphonate + 1,2-Diacyl-sn-glycerol <=> CMP + Diacylglyceryl-2-aminoethylphosphonate (R04920, EC 2.7.8.1). Catalysed by ethanolaminephosphotransferase: 104453854.
* N-Trimethyl-2-aminoethylphosphonate => CMP-N-trimethyl-2-aminoethylphosphonate. CTP + N-Trimethyl-2-aminoethylphosphonate <=> Diphosphate + CMP-N-trimethyl-2-aminoethylphosphonate (R02590, EC 2.7.7.15). Catalysed by choline-phosphate cytidylyltransferase: 104433699, 104440610.

This pathway is Phosphonate and phosphinate metabolism - Eucalyptus grandis (rose gum).
KEGG pathway egr00440
Class: Metabolism > Metabolism of other amino acids

Natural products containing carbon-phosphorous bonds, so-called C-P compounds, are derivatives of phosphonate and phosphinate with substitution of alkyl group for hydrogen of phosphorus-hydrogen bonds. C-P compounds have been found in many organisms, but only protists and bacteria, mostly Actinobacteria, have biosynthetic capacity. A common reaction in the biosynthetic pathway is C-P bond forming reaction from phosphoenolpyruvate (PEP) to phosphonopyruvate (PnPy) catalyzed by PEP phosphomutase. 2-Aminoethylphosphonate (AEP) is the most abundant C-P compound in the natural world. AEP derivatives include phosphonoprotein, phosphonoglycan, and phosphonolipid. Other known C-P compounds are bioactive substances used in medicine (antibiotics) and agriculture (herbicide) such as fosfomycin, FR-33289, rhizocticin, and bialaphos.
